A KEGG organism pathway
Organism: Dolosigranulum pigrum (Prokaryotes > Bacteria > Bacilli > Dolosigranulum)
Genes are placed on KEGG's reference pathway by orthology. The organism may not use every step.

Reactions:
UDP-glucose => UDP-glucuronate. UDP-glucose + H2O + 2 NAD+ <=> UDP-glucuronate + 2 NADH + 2 H+ (R00286, EC 1.1.1.22). Catalysed by UDPglucose 6-dehydrogenase: FNV33_04265.
UDP-N-acetyl-alpha-D-glucosamine <=> UDP-N-acetyl-D-mannosamine (R00420, EC 5.1.3.14). Catalysed by UDP-N-acetylglucosamine 2-epimerase (non-hydrolysing): FNV33_04245.
N-Acetylneuraminate => N-Acetyl-D-mannosamine. N-Acetylneuraminate <=> N-Acetyl-D-mannosamine + Pyruvate (R01811, EC 4.1.3.3). Catalysed by N-acetylneuraminate lyase: FNV33_08655.
N-Acetyl-alpha-D-glucosamine 1-phosphate => UDP-N-acetyl-alpha-D-glucosamine. UTP + N-Acetyl-alpha-D-glucosamine 1-phosphate <=> Diphosphate + UDP-N-acetyl-alpha-D-glucosamine (R00416, EC 2.7.7.23). Catalysed by bifunctional UDP-N-acetylglucosamine pyrophosphorylase / glucosamine-1-phosphate N-acetyltransferase: glmU (FNV33_02585).

Name of this pathway: O-Antigen nucleotide sugar biosynthesis - Dolosigranulum pigrum
KEGG pathway dpm00541
Class: Metabolism > Glycan biosynthesis and metabolism
